Oxidative phosphorylation in Phlebiopsis gigantea 11061_1 CR5-6

Class: Energy metabolism. Proteins placed by automatic annotation (unreviewed entries).

Member: cytochrome-c oxidase (EC 7.1.1.9). Genes: PHLGIDRAFT_412339 (A0A0C3RNX9)
  4 Fe(II)-[cytochrome c] + O2 + 8 H(+)(in) = 4 Fe(III)-[cytochrome c] + 2 H2O + 4 H(+)(out) [RHEA:11436]
Other members. Genes: PHLGIDRAFT_127636 (A0A0C3NQJ3), PHLGIDRAFT_92830 (A0A0C3PGN5), PHLGIDRAFT_120920 (A0A0C3S6K5)
